Organism: Triticum urartu
Source: WheataCyc enzyme list, placed on PMN pathways by enzyme name (computationally predicted pathway/genome database)

Steps:
1. uroporphyrinogen-III + 4 H+ => coproporphyrinogen III + 4 CO2 (EC 4.1.1.37)
   enzyme: uroporphyrinogen decarboxylase, encoded by TuG1812G0400001831.01, TuG1812G0300002645.01
2. coproporphyrinogen III + dioxygen + 2 H+ => protoporphyrinogen IX + 2 CO2 + 2 H2O (EC 1.3.3.3)
   enzyme: coproporphyrinogen III oxidase, encoded by TuG1812G0200004780.01, TuG1812G0600002306.01
3. protoporphyrinogen IX + 3 dioxygen => protoporphyrin IX + 3 hydrogen peroxide (EC 1.3.3.4)
   enzyme: protoporphyrinogen oxidase, encoded by TuG1812G0500000555.01
4. protoporphyrin IX + Fe2+ => protoheme + 2 H+ (EC 4.98.1.1; location: periplasm (sensu Gram-negative Bacteria), cytosol)
   enzyme: ferrochelatase, encoded by TuG1812G0100001356.01, TuG1812G0500002015.01

Genes (7): TuG1812G0400001831.01, TuG1812G0300002645.01, TuG1812G0200004780.01, TuG1812G0600002306.01, TuG1812G0500000555.01, TuG1812G0100001356.01, TuG1812G0500002015.01

This is the pathway heme b biosynthesis I (aerobic)

Identifier: HEME-BIOSYNTHESIS-II
Pathway class: Heme b Biosynthesis
Part of: superpathay of heme b biosynthesis from glutamate
Linked pathways: heme b -> protoheme + (2E,6E)-farnesyl diphosphate + H2O => ferroheme o + diphosphate; uroporphyrinogen-III -> tetrapyrrole biosynthesis I (from glutamate)
Evidence in the reference record: experimental

Summary (from the reference record of this pathway):
General background: Heme (protoheme, heme b) is an iron-containing prosthetic group found in many essential proteins including cytochromes and heme-containing globins. It is a porphyrin member of the cyclic tetrapyrroles. It is biosynthesized as protoheme, but different derivatives of protoheme can be formed that differ in modifications to the porphyrin ring, including how it is bound to the protein, such as for instance in heme o or heme d. The protoheme biosynthetic pathway shown here for plants is generally found in archae and some bacteria (including ECOLI) [PMID 13680202] [PMID 12177321] [PMID 16093570]. In all these organisms the tetrapyrrole biosynthesis pathway starts with glutamate (see tetrapyrrole biosynthesis I (from glutamate)). Plants biosynthesize heme and compounds derived from heme via glutamate for various biological functions such as photosynthetic and respiratory cytochromes (energy transduction), oxidases (catalase, peroxidase) employed for scavenging reactive oxygen species (ROS), hemoglobin including leghemoglobin (oxygen homeostasis) and cytochrome P450 for the production of specialized (secondary) metabolites [PMID 17416636]. There is a similar pathway for the biosynthesis of heme in E.coli and several other species of bacteria. However, it includes an enzyme, anaerobic coproporphyrinogen III oxidase (EC 1.3.99.22), that can catalyze the transition from coproporphyrinogen III to protoporphyrinogen IX without the need for molecular oxygen. This enzyme is found in many bacteria, but does not appear to be present in archaea or eukarya (the only reference for the enzyme in a eukaryote is in the organism Tetrahymena thermophila, but this finding is based on sequence analysis alone, and has not been verified biochemically) [PMID 12114526]. About the pathway: There are several branchpoints along the way from glutamate to heme that give rise to various other essential, structural related compounds of heme. One branch point at uroporphyrinogen-III leads to biosynthesis of siroheme (see siroheme biosynthesis), a heme-like prosthetic group that is found in only two but indispensable plant enzymes, sulfite and nitrite reductases [PMID 9006913]. A second branch point at protoporphyrin IX leads to biosynthesis of chlorophyll in plants (see 3,8-divinyl-chlorophyllide a biosynthesis I (aerobic, light-dependent)) and bacteriochlorophyll in photosynthetic bacteria. Two enzymes at that branchpoint, i.e. ferrochelatase [PMID 17416636] and Mg-chelatase decide whether protoporphyrin IX is channeled towards Mg-containing chlorophyllides or Fe-containing hemes. The two ferrochelatases (FC1 and FC2) found in Arabidopsis thaliana have been identified and characterized. The difference in expression pattern and localization between the two ferrochelatases has been interpreted as a division of the corresponding function. FC1 has been shown to be co-expressed with the entry enzyme of the tetrapyrrole biosynthesis I (from glutamate), i.e. glutamyl-tRNA reductase (HEMA2) and is involved under normal conditions in heme biosynthesis in non-photosynthetic tissues. However, under oxidative stress, FC1 together with HEMA2 is induced in photosynthetic tissues and contributes to heme supply for defensive hemoproteins such as cytochrome P450's. The other cooperative pair, i.e. FC2 and HEMA1 is involved under normal conditions in heme biosynthesis in photosynthetic tissues [PMID 17416636]. Two more enzymes involved in the heme biosynthesis have been characterized in Arabidopsis thaliana so far. Coproporphyrinogen III oxidase, which forms protoporphyrinogen IX by oxidative decarboxylation and protoporphyrinogen oxidase generating protoporphyrin IX the aforementioned branchpoint compound of the pathway [PMID 8982084].
